TRNA-queuosine biosynthesis in Pelobium manganitolerans

Class: tRNA modification. Proteins placed by automatic annotation (unreviewed entries).

Member: tRNA-guanosine(34) preQ1 transglycosylase (EC 2.4.2.29). Genes: tgt (BCY91_07035, A0A419S5A8)
  7-aminomethyl-7-carbaguanine + guanosine(34) in tRNA = 7-aminomethyl-7-carbaguanosine(34) in tRNA + guanine [RHEA:24104]
Member: S-adenosylmethionine:tRNA ribosyltransferase-isomerase (EC 2.4.99.17). Genes: queA (BCY91_04195, A0A419S5M6)
  7-aminomethyl-7-carbaguanosine(34) in tRNA + S-adenosyl-L-methionine = epoxyqueuosine(34) in tRNA + adenine + L-methionine + 2 H(+) [RHEA:32155]
Member: epoxyqueuosine reductase (EC 1.17.99.6). Genes: queG (BCY91_10580, A0A419S2X0)
  epoxyqueuosine(34) in tRNA + AH2 = queuosine(34) in tRNA + A + H2O [RHEA:32159]
